One subsystem of Path2Models BMID000000141373, a genome-scale metabolic model of Encephalitozoon cuniculi (strain GB-M1): 8 reactions and 6 genes.
The model assigns no subsystems; reactions are grouped by the KEGG pathway of their KEGG reaction, so a group may be only a fragment of its pathway. Arrows are two-way because the pipeline did not curate directions.

- D-fructofuranose 1,6-bisphosphate(4-) <-> D-glyceraldehyde 3-phosphate + glycerone phosphate in the intracellular. D-fructose-1,6-bisphosphate D-glyceraldehyde-3-phosphate-lyase (glycerone-phosphate-forming) (EC 4.1.2.13), encoded by ECU01_0240. KEGG R01068, R01070.
- glycerone phosphate <-> D-glyceraldehyde 3-phosphate in the intracellular. D-glyceraldehyde-3-phosphate aldose-ketose-isomerase (EC 5.3.1.1), encoded by ECU11_0230. KEGG R01015.
- D-glyceraldehyde + glycerone phosphate <-> D-fructofuranose 1-phosphate(2-) in the intracellular. D-Fructose 1-phosphate D-glyceraldehyde-3-phosphate-lyase (EC 4.1.2.13), encoded by ECU01_0240. KEGG R02568.
- H(+) + D-fructofuranose 1,6-bisphosphate(4-) + ADP <-> ATP + beta-D-fructofuranose 6-phosphate(2-) in the intracellular. ATP:D-fructose-6-phosphate 1-phosphotransferase (EC 2.7.1.11), encoded by ECU03_0680. KEGG R00756, R04779.
- H2O + D-fructofuranose 1,6-bisphosphate(4-) <-> beta-D-fructofuranose 6-phosphate(2-) + phosphate in the intracellular. D-Fructose-1,6-bisphosphate 1-phosphohydrolase (EC 3.1.3.11), encoded by ECU03_0680. KEGG R00762, R04780.
- alpha-D-mannose 1-phosphate(2-) <-> D-mannopyranose 6-phosphate(2-) in the intracellular. D-mannose 6-phosphate 1,6-phosphomutase (EC 5.4.2.8), encoded by ECU03_0340 or ECU05_0260. KEGG R01818.
- H(+) + GTP + alpha-D-mannose 1-phosphate(2-) <-> diphosphate(3-) + GDP-alpha-D-mannose in the intracellular. GTP:alpha-D-mannose-1-phosphate guanylyltransferase (EC 2.7.7.13), encoded by ECU11_0690. KEGG R00885.
- H(+) + GDP-alpha-D-mannose + phosphate <-> H(+) + GDP(2-) + alpha-D-mannose 1-phosphate(2-) in the intracellular. GDP:D-mannose-1-phosphate guanylyltransferase (EC 2.7.7.22), encoded by ECU11_0690. KEGG R00883.

Subsystem: Fructose and mannose metabolism